# Aminoacyl-tRNA biosynthesis - Candidatus Ornithobacterium hominis
KEGG pathway ohm00970
Organism: Candidatus Ornithobacterium hominis (Prokaryotes > Bacteria > Bacteroidota > Ornithobacterium)
The steps and any description are KEGG's general ones. This genome's genes are matched to them by orthology.
Only part of this genome's gene assignments is listed here.
Class: Genetic Information Processing > Translation

[Reactions]
L-Tyrosine => L-Tyrosyl-tRNA(Tyr). ATP + L-Tyrosine + tRNA(Tyr) <=> AMP + Diphosphate + L-Tyrosyl-tRNA(Tyr) (R02918, EC 6.1.1.1). Catalysed by tyrosyl-tRNA synthetase: tyrS (MSHRCOH1_00175).
L-Alanine => L-Alanyl-tRNA. ATP + L-Alanine + tRNA(Ala) <=> AMP + Diphosphate + L-Alanyl-tRNA (R03038, EC 6.1.1.7). Catalysed by alanyl-tRNA synthetase: alaS (MSHRCOH1_07110).
L-Arginine => L-Arginyl-tRNA(Arg). ATP + L-Arginine + tRNA(Arg) <=> AMP + Diphosphate + L-Arginyl-tRNA(Arg) (R03646, EC 6.1.1.19). Catalysed by arginyl-tRNA synthetase: argS (MSHRCOH1_03060).
L-Asparagine => L-Asparaginyl-tRNA(Asn). ATP + L-Asparagine + tRNA(Asn) <=> AMP + Diphosphate + L-Asparaginyl-tRNA(Asn) (R03648, EC 6.1.1.22). Catalysed by asparaginyl-tRNA synthetase: asnS (MSHRCOH1_07080).
L-Cysteine => L-Cysteinyl-tRNA(Cys). ATP + L-Cysteine + tRNA(Cys) <=> AMP + Diphosphate + L-Cysteinyl-tRNA(Cys) (R03650, EC 6.1.1.16). Catalysed by cysteinyl-tRNA synthetase: cysS (MSHRCOH1_00795).
L-Glutamine => Glutaminyl-tRNA. ATP + L-Glutamine + tRNA(Gln) <=> AMP + Diphosphate + Glutaminyl-tRNA (R03652, EC 6.1.1.18). Catalysed by glutaminyl-tRNA synthetase: MSHRCOH1_00995.
Glycine => Glycyl-tRNA(Gly). ATP + Glycine + tRNA(Gly) <=> AMP + Diphosphate + Glycyl-tRNA(Gly) (R03654, EC 6.1.1.14). Catalysed by glycyl-tRNA synthetase: MSHRCOH1_07075.
L-Histidine => L-Histidyl-tRNA(His). ATP + L-Histidine + tRNA(His) <=> AMP + Diphosphate + L-Histidyl-tRNA(His) (R03655, EC 6.1.1.21). Catalysed by histidyl-tRNA synthetase: hisS (MSHRCOH1_00985).
L-Isoleucine => L-Isoleucyl-tRNA(Ile). ATP + L-Isoleucine + tRNA(Ile) <=> AMP + Diphosphate + L-Isoleucyl-tRNA(Ile) (R03656, EC 6.1.1.5). Catalysed by isoleucyl-tRNA synthetase: ileS (MSHRCOH1_06760).
L-Leucine => L-Leucyl-tRNA. ATP + L-Leucine + tRNA(Leu) <=> AMP + Diphosphate + L-Leucyl-tRNA (R03657, EC 6.1.1.4). Catalysed by leucyl-tRNA synthetase: leuS (MSHRCOH1_09560).
L-Lysine => L-Lysyl-tRNA. ATP + L-Lysine + tRNA(Lys) <=> AMP + Diphosphate + L-Lysyl-tRNA (R03658, EC 6.1.1.6). Catalysed by lysyl-tRNA synthetase, class II: lysS (MSHRCOH1_04105).
L-Methionine => L-Methionyl-tRNA. ATP + L-Methionine + tRNA(Met) <=> AMP + Diphosphate + L-Methionyl-tRNA (R03659, EC 6.1.1.10). Catalysed by methionyl-tRNA synthetase: metG (MSHRCOH1_00210).
L-Methionyl-tRNA + 10-Formyltetrahydrofolate <=> Tetrahydrofolate + N-Formylmethionyl-tRNA (R03940, EC 2.1.2.9). Catalysed by methionyl-tRNA formyltransferase: fmt (MSHRCOH1_06470).
L-Phenylalanine => L-Phenylalanyl-tRNA(Phe). ATP + L-Phenylalanine + tRNA(Phe) <=> AMP + Diphosphate + L-Phenylalanyl-tRNA(Phe) (R03660, EC 6.1.1.20). Catalysed by phenylalanyl-tRNA synthetase alpha chain: pheS (MSHRCOH1_08840); phenylalanyl-tRNA synthetase beta chain: pheT (MSHRCOH1_05350).
L-Proline => L-Prolyl-tRNA(Pro). ATP + L-Proline + tRNA(Pro) <=> AMP + Diphosphate + L-Prolyl-tRNA(Pro) (R03661, EC 6.1.1.15). Catalysed by prolyl-tRNA synthetase: proS (MSHRCOH1_06930).
L-Serine => L-Seryl-tRNA(Ser). ATP + L-Serine + tRNA(Ser) <=> AMP + Diphosphate + L-Seryl-tRNA(Ser) (R03662, EC 6.1.1.11). Catalysed by seryl-tRNA synthetase: serS (MSHRCOH1_04970).
L-Threonine => L-Threonyl-tRNA(Thr). ATP + L-Threonine + tRNA(Thr) <=> AMP + Diphosphate + L-Threonyl-tRNA(Thr) (R03663, EC 6.1.1.3). Catalysed by threonyl-tRNA synthetase: thrS (MSHRCOH1_01515).
L-Tryptophan => L-Tryptophanyl-tRNA(Trp). ATP + L-Tryptophan + tRNA(Trp) <=> AMP + Diphosphate + L-Tryptophanyl-tRNA(Trp) (R03664, EC 6.1.1.2). Catalysed by tryptophanyl-tRNA synthetase: trpS (MSHRCOH1_06745).
L-Aspartate => L-Aspartyl-tRNA(Asp). tRNA(Asp) + L-Aspartate + ATP <=> L-Aspartyl-tRNA(Asp) + Diphosphate + AMP (R05577, EC 6.1.1.12). Catalysed by aspartyl-tRNA synthetase: aspS (MSHRCOH1_06265).
L-Glutamate => L-Glutamyl-tRNA(Glu). tRNA(Glu) + L-Glutamate + ATP <=> L-Glutamyl-tRNA(Glu) + Diphosphate + AMP (R05578, EC 6.1.1.17). Catalysed by glutamyl-tRNA synthetase: gltX (MSHRCOH1_01170).
L-Serine => L-Seryl-tRNA(Sec). ATP + L-Serine + tRNA(Sec) <=> AMP + Diphosphate + L-Seryl-tRNA(Sec) (R08218, EC 6.1.1.11). Catalysed by seryl-tRNA synthetase: serS.

[Other genes on the map]
trnN (MSHRCOH1_08810): tRNA Asn [K14220]
trnD (MSHRCOH1_03110): tRNA Asp [K14221]
trnC (MSHRCOH1_00835): tRNA Cys [K14222]
trnQ (MSHRCOH1_06525): tRNA Gln [K14223]
trnE (MSHRCOH1_02470): tRNA Glu [K14224]
trnE (MSHRCOH1_02480): tRNA Glu [K14224]
trnH (MSHRCOH1_04440): tRNA His [K14226]
trnF (MSHRCOH1_00095): tRNA Phe [K14231]
trnP (MSHRCOH1_06300): tRNA Pro [K14232]
trnP (MSHRCOH1_07830): tRNA Pro [K14232]
trnW (MSHRCOH1_01910): tRNA Trp [K14235]
trnY (MSHRCOH1_01890): tRNA Tyr [K14236]
